Clusters of the STRING functional association network
Organism: Arabidopsis thaliana
Each line gives the genes, then the name.

T30B22.2, AIG2LD, F4N21.7, MEE26, REM4.2, F6A4.30, TOR1L3, Q8L9S2_ARATH, SCPL14, T8E3.12, CXE15, K24M7.13, BAHD1, Q9LW34_ARATH, Q9LW35_ARATH, ANNAT7, F15G16.210, F23E6.3, T2J13.220, F16N3.9, F6G3.60, F6G3.70 -> Mixed, incl. Eukaryotic aspartyl protease, and Remorin, C-terminal
T30B22.2, F4N21.7, MEE26, REM4.2, TOR1L3, Q8L9S2_ARATH, K24M7.13, BAHD1, Q9LW34_ARATH, Q9LW35_ARATH, ANNAT7, F15G16.210, F23E6.3, T2J13.220, F16N3.9, F6G3.60, F6G3.70 -> Mixed, incl. Pepsin-like domain, plant, and Remorin, C-terminal
T30B22.2, F4N21.7, REM4.2, TOR1L3, Q8L9S2_ARATH, BAHD1, Q9LW34_ARATH, Q9LW35_ARATH, ANNAT7, T2J13.220, F6G3.60, F6G3.70 -> Mixed, incl. Remorin, C-terminal, and Annexin D, plant
F4N21.7, REM4.2, TOR1L3, Q8L9S2_ARATH, BAHD1, Q9LW34_ARATH, ANNAT7 -> Mixed, incl. Annexin D, plant, and MT-associated protein TORTIFOLIA1/SPIRAL2-like
AIG2LD, F6A4.30, SCPL14, T8E3.12, CXE15 -> Eukaryotic aspartyl protease, and Protein AIG2-like
TBL37, RNS3, F4I1.7, DMP4, Q8S8A5_ARATH, NAC087, BBD1, SMB, ENDO1, F10M10.90, F10A8.14 -> Mostly uncharacterized, incl. VCB complex, and T/G mismatch-specific endonuclease activity
RNS3, DMP4, Q8S8A5_ARATH, NAC087, BBD1, ENDO1 -> Mixed, incl. VCB complex, and T/G mismatch-specific endonuclease activity
T11I11.8, SHH2, T24A18.70, EML1, MAC12.24, MPH15.20, MWD9.23, MUA22.11, T19L5.100, F12M12.190, T1B9.22 -> Mostly uncharacterized, incl. UFM1 transferase activity, and Protein SAWADEE HOMEODOMAIN HOMOLOG 1/2
T11I11.8, EML1, MAC12.24, MWD9.23, MUA22.11, T19L5.100 -> Mixed, incl. Protein EMSY-LIKE, plant, and Protein of unknown function (DUF3339)
B3H4P0_ARATH, B3H543_ARATH, T5I8.13, LECRKS2, F12F1.4, TPS08, Q1G3N1_ARATH, NAT6, Q3EAE6_ARATH, LRK10L-2.8, F25I24.160, PHO1-H5, T15N24.70, K21H1.9, F2H10.10, F2H10.11, PMI2, NAC032, MPA22.8, GPC1, Q9FPH4_ARATH, F22H5.20, F7J8.180, ABCB8, PRA1F4, F11F12.5, PBL5, F25L23_230, T15N1.170, CYP77A4, F3F19.22, F24P17.3, RTNLB2, MSL6 -> Mostly uncharacterized, incl. Twinkle-like protein, and ELO family, conserved site
B3H4P0_ARATH, T5I8.13, LECRKS2, F12F1.4, TPS08, NAT6, LRK10L-2.8, F25I24.160, PHO1-H5, T15N24.70, K21H1.9, F2H10.10, F2H10.11, PMI2, MPA22.8, GPC1, Q9FPH4_ARATH, F22H5.20, F7J8.180, ABCB8, PRA1F4, F11F12.5, PBL5, F25L23_230, F3F19.22, F24P17.3, RTNLB2, MSL6 -> Mostly uncharacterized, incl. Twinkle-like protein, and ELO family, conserved site
LECRKS2, F12F1.4, TPS08, NAT6, PHO1-H5, K21H1.9, F2H10.10, F2H10.11, MPA22.8, GPC1, Q9FPH4_ARATH, F22H5.20, F7J8.180, ABCB8, F11F12.5, PBL5, F25L23_230, F3F19.22, F24P17.3, RTNLB2, MSL6 -> Mostly uncharacterized, incl. ELO family, conserved site, and Phosphatidylinositol transfer activity
LECRKS2, F12F1.4, TPS08, PHO1-H5, F2H10.10, F2H10.11, MPA22.8, Q9FPH4_ARATH, F22H5.20, F7J8.180, F11F12.5, F25L23_230, F3F19.22, RTNLB2, MSL6 -> Mostly uncharacterized, incl. Phosphatidylinositol transfer activity, and Protein of unknown function DUF3537
LECRKS2, PHO1-H5, MPA22.8, Q9FPH4_ARATH, F22H5.20, F7J8.180, F11F12.5, F3F19.22, RTNLB2, MSL6 -> Mixed, incl. Phosphatidylinositol transfer activity, and Protein of unknown function DUF3537
PHO1-H5, MPA22.8, Q9FPH4_ARATH, F11F12.5, F3F19.22 -> Mixed, incl. Protein of unknown function DUF3537, and AKT phosphorylates targets in the cytosol
F12F1.4, TPS08, F2H10.10, F2H10.11, F25L23_230 -> Sesquiterpene biosynthetic process, and Parallel beta-helix repeat
B3H4P0_ARATH, T5I8.13, LRK10L-2.8, F25I24.160, T15N24.70, PMI2, PRA1F4 -> Mixed, incl. Twinkle-like protein, and Sucrase/ferredoxin-like
B3H543_ARATH, Q1G3N1_ARATH, Q3EAE6_ARATH, NAC032, T15N1.170, CYP77A4 -> Mixed, incl. Universal stress protein A-like protein, plant, and Regulation of root hair elongation
NEF1, ESFL9, ESFL8, ESF1.1, PXG7, F26F24.9, DEX1, PKSA, DYT1, PAB5, A6, FAR2, EXL4, ESFL10, GRP14, CALS5, ATGRP19, TKPR1, TPD1, BHLH91, PKSB, SWEET8, EXL6, EXL5, CYP704B1, B3GALT8, KCS7, TKPR2, MBK20.3, MS1-2, ATA20, ABCG26, BHLH89, CYP703A2, 4CLL1, CRRSP18, MYB35, ERF098, ATGRP20, ATGRP-6, GRP17, ATGRP-8, EMS1, SSL13, TA1, EXL6-2, CYP705A24, MYB99, KCS15, UND, CRRSP41, INVB, MYB80, AMS -> Mixed, incl. Pollen exine formation, and Anther wall tapetum development
NEF1, DEX1, PKSA, DYT1, PAB5, A6, FAR2, CALS5, ATGRP19, TKPR1, TPD1, BHLH91, PKSB, SWEET8, CYP704B1, B3GALT8, KCS7, TKPR2, MBK20.3, ATA20, ABCG26, BHLH89, CYP703A2, 4CLL1, MYB35, ERF098, ATGRP-8, EMS1, SSL13, TA1, EXL6-2, CYP705A24, KCS15, INVB, MYB80 -> Mixed, incl. Pollen exine formation, and Anther wall tapetum development
NEF1, DEX1, PKSA, DYT1, PAB5, A6, CALS5, ATGRP19, TKPR1, TPD1, BHLH91, PKSB, SWEET8, CYP704B1, KCS7, TKPR2, ATA20, ABCG26, BHLH89, CYP703A2, 4CLL1, MYB35, ERF098, ATGRP-8, EMS1, TA1, EXL6-2, CYP705A24, MYB80 -> Mixed, incl. Sporopollenin biosynthetic process, and Anther wall tapetum development
NEF1, DEX1, PKSA, DYT1, CALS5, TKPR1, TPD1, BHLH91, PKSB, SWEET8, CYP704B1, TKPR2, ABCG26, BHLH89, CYP703A2, 4CLL1, MYB35, ERF098, EMS1, TA1, MYB80 -> Sporopollenin biosynthetic process, and Anther wall tapetum development
NEF1, DEX1, PKSA, CALS5, TKPR1, PKSB, SWEET8, CYP704B1, TKPR2, ABCG26, CYP703A2, 4CLL1, MYB80 -> Sporopollenin biosynthetic process, and Integrin alpha, N-terminal
AT3G07030, T14G11.28, M600_ARATH, HMGA, RH14, T20H2.2, Q94CK1_ARATH, F28N24.7, RH46, PDIL2-2, T1B9.17, DAN1 -> Mixed, incl. Alba, and Protein disulfide-isomerase A6-like
PKSB, TKPR2, ABCG26, CYP703A2, 4CLL1 -> Sporopollenin biosynthetic process
DYT1, TPD1, BHLH91, MYB35, EMS1, TA1 -> Anther wall tapetum development, and Tapetum determinant 1
HMGA, Q94CK1_ARATH, F28N24.7, RH46, T1B9.17 -> Mixed, incl. THUMP domain-containing protein 1-like, and Uncharacterised conserved protein UCP030333, DNA/RNA-binding Alba-related
ATGRP19, KCS7, ATGRP-8, EXL6-2, CYP705A24 -> Oleosin, and Protein EXORDIUM-like
FAR2, B3GALT8, MBK20.3, SSL13, KCS15, INVB -> Mixed, incl. Chalcone and stilbene synthases, N-terminal domain, and Fringe-like
ESFL9, ESFL8, ESF1.1, PXG7, F26F24.9, EXL4, ESFL10, GRP14, EXL6, EXL5, MS1-2, CRRSP18, ATGRP20, ATGRP-6, GRP17, MYB99, UND, CRRSP41, AMS -> Mixed, incl. Pollen coat, and Pollen-stigma interaction
PXG7, F26F24.9, EXL4, GRP14, EXL6, EXL5, CRRSP18, ATGRP20, ATGRP-6, GRP17, CRRSP41 -> Mixed, incl. Pollen coat, and Caleosin-related
F26F24.9, GRP14, EXL6, ATGRP20, CRRSP41 -> Oleosin, and Pollen coat
F14G6.7, T16B14.7, Q9LK41_ARATH, Q9LS47_ARATH, F21O3.16 -> Mixed, incl. EF-hand domain pair, and Putative lipid-transfer protein DIR1-like
T28I24.5, A8MRX8_ARATH, F28C11.14, T11J7.2, ESFL4, AtXYP14, Q570Y0_ARATH, F9D24.190, Q6E257_ARATH, PAP6, F2E2.5, T24P13.9, F6N7.11, MIF21.10, T4D2.10, F3M18.6, F25G13.20, F5O8.36, F5O8.24 -> Mostly uncharacterized, incl. Zeta toxin, and Fibronectin type 3 domain
A8MRX8_ARATH, F28C11.14, T11J7.2, ESFL4, AtXYP14, Q570Y0_ARATH, Q6E257_ARATH, PAP6, F2E2.5, T24P13.9, MIF21.10, T4D2.10, F5O8.24 -> Mostly uncharacterized, incl. Zeta toxin, and Fibronectin type 3 domain
A8MRX8_ARATH, AtXYP14, Q570Y0_ARATH, PAP6, MIF21.10 -> Mixed, incl. Fibronectin type 3 domain, and Plant non-specific lipid-transfer protein/Par allergen
F28C11.14, T11J7.2, Q6E257_ARATH, T4D2.10, F5O8.24 -> Mixed, incl. Zeta toxin, and Domain of unknown function DUF220
T28I24.5, F9D24.190, F6N7.11, F3M18.6, F25G13.20, F5O8.36 -> Mixed, incl. Protein MS5, and Paired amphipathic helix repeat
T4C12.60, TET11, T24P13.10, F5O8.22, F5O8.8 -> Domain of unknown function DUF220, and Protein of unknown function DUF599
F15L12.4, B3H641_ARATH, PS1, T1F9.6, F14J16.30, KIN14Q, TOR1L2, F4JD16_ARATH, Dl3955c, F23K16.7, F17I14.110, F8A5.27, T24P15.2, T18B16.5, TMKL1, MSI17.3, T20L15.180, Q58FW3_ARATH, F1E22.8, AtREN1, Q6DYC8_ARATH, MDA7.18, F2K13.310, ENDO3, F10F5.13, AAE11, Iqd8, K15O15.3, PP2A8, K19B1.16, MRA19.9, K9L2.11, F19K19.8, MJM20.1, CRRSP13, F14M2.11, DREB2D, CRRSP34, CRRSP17, MUJ8.14, T4B21.9, CRRSP61, ICR4, T24D18.4, F20B24.20, CYP71B31, T18N14.100, F24M12.320, ANT1, F2G1.17, F16F14.23, MYB57, T28P6.12, T5J8.12, F5O8.34, T25N20.9 -> Mostly uncharacterized, incl. Uncharacterized protein At1g65710-like, and Tetratricopeptide repeat protein POLLENLESS 3/SULFUR DEFICIENCY-INDUCED 1
